L-kynurenine degradation in Brachionus plicatilis

Class: Amino-acid degradation. Proteins placed by automatic annotation (unreviewed entries).

Sub-pathway: L-alanine and anthranilate from L-kynurenine
Step 1 of 1: kynureninase (EC 3.7.1.3). Genes: KYNU (BpHYR1_005122, A0A3M7SPF4)
  L-kynurenine + H2O = anthranilate + L-alanine + H(+) [RHEA:16813]
  3-hydroxy-L-kynurenine + H2O = 3-hydroxyanthranilate + L-alanine + H(+) [RHEA:25143]

Not placed at a step:
Other members. Genes: BpHYR1_017617 (A0A3M7SDG6)
